Organism: Pseudooceanicola pacificus. Proteins placed by automatic annotation (unreviewed entries).

Sub-pathway: pyridoxine 5'-phosphate from D-erythrose 4-phosphate
Step 5 of 5: pyridoxine 5'-phosphate synthase (EC 2.6.99.2). Genes: pdxJ (GLS40_01660, A0A844W210)
  3-amino-2-oxopropyl phosphate + 1-deoxy-D-xylulose 5-phosphate = pyridoxine 5'-phosphate + phosphate + 2 H2O + H(+) [RHEA:15265]

Pathway: pyridoxine 5'-phosphate biosynthesis (cofactor biosynthesis) in Pseudooceanicola pacificus.
